Biotin biosynthesis in Sandarakinorhabdus fusca

Class: Cofactor biosynthesis. Proteins placed by automatic annotation (unreviewed entries).

Sub-pathway: biotin from 7,8-diaminononanoate
Step 2 of 2: biotin synthase (EC 2.8.1.6). Genes: bioB (F3168_01120, A0A7C9KWD1)
  (4R,5S)-dethiobiotin + (sulfur carrier)-SH + 2 reduced [2Fe-2S]-[ferredoxin] + 2 S-adenosyl-L-methionine = (sulfur carrier)-H + biotin + 2 5'-deoxyadenosine + 2 L-methionine + 2 oxidized [2Fe-2S]-[ferredoxin] [RHEA:22060]
